Nutrient uptake > phosphorus assimilation > phosphate signalling > regulatory protein (SPX)
Petunia axillaris, MapMan bin assignment (PLAZA 5.0)

Identifier: 25.3.1.2
Parent bin: Nutrient uptake > phosphorus assimilation > phosphate signalling

Genes assigned to this bin (9):
Peaxi162Scf00062g00136, Peaxi162Scf00073g01422, Peaxi162Scf00166g01051, Peaxi162Scf00599g00052, Peaxi162Scf00629g00116, Peaxi162Scf00803g00014, Peaxi162Scf00944g00034, Peaxi162Scf01269g00014, Peaxi162Scf01296g00019
